Lipid IV(A) biosynthesis in Allobosea caraganae

Class: Glycolipid biosynthesis. Proteins placed by automatic annotation (unreviewed entries).

Sub-pathway: lipid IV(A) from (3R)-3-hydroxytetradecanoyl-[acyl-carrier-protein] and UDP-N-acetyl-alpha-D-glucosamine
Step 1 of 6: acyl-[acyl-carrier-protein]--UDP-N-acetylglucosamine O-acyltransferase (EC 2.3.1.129). Genes: lpxA (DWE98_14905, A0A370L532)
  a (3R)-hydroxyacyl-[ACP] + UDP-N-acetyl-alpha-D-glucosamine = a UDP-3-O-[(3R)-3-hydroxyacyl]-N-acetyl-alpha-D-glucosamine + holo-[ACP] [RHEA:67812]
Step 2 of 6: UDP-3-O-acyl-N-acetylglucosamine deacetylase (EC 3.5.1.108). Genes: lpxC (DWE98_00570, A0A370LBA3)
  a UDP-3-O-[(3R)-3-hydroxyacyl]-N-acetyl-alpha-D-glucosamine + H2O = a UDP-3-O-[(3R)-3-hydroxyacyl]-alpha-D-glucosamine + acetate [RHEA:67816]
Step 6 of 6: tetraacyldisaccharide 4'-kinase (EC 2.7.1.130). Genes: lpxK (DWE98_16095, A0A370L4N9)
  a lipid A disaccharide + ATP = a lipid IVA + ADP + H(+) [RHEA:67840]
